MapMan bin: Phytohormone action > signalling peptides > NCRP (non-cysteine-rich-peptide) category > PIP/PIPL-peptide activity > PIP/PIPL peptide receptor (RLK7)
Species: Allium sativum
Database: MapMan bin assignment (PLAZA 5.0)
Identifier: 11.10.1.1.2
Parent bin: Phytohormone action > signalling peptides > NCRP (non-cysteine-rich-peptide) category > PIP/PIPL-peptide activity

Genes assigned to this bin (1):
- Asa7G02866
